Organism: Anabaenopsis elenkinii CCIBt3563. Proteins placed by automatic annotation (unreviewed entries).

Sub-pathway: malonyl-CoA from acetyl-CoA
Step 1 of 1: biotin carboxylase (EC 6.3.4.14). Genes: accC (IM676_13075, A0A7U3RXZ1)
  N(6)-biotinyl-L-lysyl-[protein] + hydrogencarbonate + ATP = N(6)-carboxybiotinyl-L-lysyl-[protein] + ADP + phosphate + H(+) [RHEA:13501]
Step 1 of 1: acetyl-CoA carboxytransferase (EC 2.1.3.15). Genes: accD (IM676_09570, A0A7S6RGF6), accA (IM676_14765, A0A7U3NMA5)
  N(6)-carboxybiotinyl-L-lysyl-[protein] + acetyl-CoA = N(6)-biotinyl-L-lysyl-[protein] + malonyl-CoA [RHEA:54728]

Pathway: malonyl-CoA biosynthesis (lipid metabolism) in Anabaenopsis elenkinii CCIBt3563.
